Ether lipid metabolism - Schizophyllum commune
KEGG pathway scm00565
Organism: Schizophyllum commune (Eukaryotes > Fungi > Basidiomycetes > Agaricomycetes)
The steps and any description are KEGG's general ones. This genome's genes are matched to them by orthology.
Class: Metabolism > Lipid metabolism

## Reactions
* O-1-Alk-1-enyl-2-acyl-sn-glycero-3-phosphoethanolamine <=> 1-Alkenyl-2-acylglycerol. O-1-Alk-1-enyl-2-acyl-sn-glycero-3-phosphoethanolamine + CMP <=> 1-Alkenyl-2-acylglycerol + CDP-ethanolamine (R07384, EC 2.7.8.1). Catalysed by ethanolaminephosphotransferase: SCHCODRAFT_02644280 (SCHCO_02644280).
* O-1-Alk-1-enyl-2-acyl-sn-glycero-3-phosphoethanolamine => 2-Acyl-1-(1-alkenyl)-sn-glycero-3-phosphate. O-1-Alk-1-enyl-2-acyl-sn-glycero-3-phosphoethanolamine + H2O <=> 2-Acyl-1-(1-alkenyl)-sn-glycero-3-phosphate + Ethanolamine (R07385, EC 3.1.4.4). Catalysed by phospholipase D1/2: SCHCODRAFT_01355009 (SCHCO_01355009), SCHCODRAFT_075401 (SCHCO_075401).
* 2-Acetyl-1-alkyl-sn-glycero-3-phosphocholine => 1-Organyl-2-lyso-sn-glycero-3-phosphocholine. 2-Acetyl-1-alkyl-sn-glycero-3-phosphocholine + H2O <=> 1-Organyl-2-lyso-sn-glycero-3-phosphocholine + Acetate (R04452, EC 3.1.1.47). Catalysed by platelet-activating factor acetylhydrolase IB subunit alpha: SCHCODRAFT_02608026 (SCHCO_02608026).
* 1-Organyl-2-lyso-sn-glycero-3-phosphocholine => 2-Acetyl-1-alkyl-sn-glycero-3-phosphocholine. Acetyl-CoA + 1-Organyl-2-lyso-sn-glycero-3-phosphocholine <=> CoA + 2-Acetyl-1-alkyl-sn-glycero-3-phosphocholine (R03437, EC 2.3.1.67). Catalysed by lysophospholipid acyltransferase: SCHCODRAFT_02624580 (SCHCO_02624580).
* 1-Alkyl-2-acylglycerol => 1-Alkyl-2-acylglycerophosphoethanolamine. CDP-ethanolamine + 1-Alkyl-2-acylglycerol <=> CMP + 1-Alkyl-2-acylglycerophosphoethanolamine (R06364, EC 2.7.8.1). Catalysed by ethanolaminephosphotransferase: SCHCODRAFT_02644280.
* O-Alkylglycerone phosphate => 1-Alkyl-sn-glycero-3-phosphate. 1-Alkyl-sn-glycero-3-phosphate + NADP+ <=> O-Alkylglycerone phosphate + NADPH + H+ (R04360, EC 1.1.1.101). Catalysed by 1-acylglycerone phosphate reductase: SCHCODRAFT_01146805 (SCHCO_01146805), SCHCODRAFT_02488364 (SCHCO_02488364), SCHCODRAFT_02613639 (SCHCO_02613639), SCHCODRAFT_02628892 (SCHCO_02628892), SCHCODRAFT_02644695 (SCHCO_02644695), SCHCODRAFT_062301 (SCHCO_062301).
